Pathway: Penicillin and cephalosporin biosynthesis - Neobacillus mesonae
KEGG pathway nmk00311
Organism: Neobacillus mesonae (Prokaryotes > Bacteria > Bacilli > Neobacillus)
Genes are placed on KEGG's reference pathway by orthology. The organism may not use every step.
Class: Metabolism > Biosynthesis of other secondary metabolites

Penicillins (Penams) and cephalosporins (cephems) are beta-lactam antibiotics containing 6-aminopenicillanate (6-APA) and 7-aminocephalosporanate (7-ACA) nuclei, respectively. 6-APA and 7-ACA are key intermediates for a variety of semisynthetic penicillin and cephalosporin derivatives. Penicillins are produced only by fungi, while cephalosporins (including cephamycins) are produced by fungi and bacteria. Both antibiotics are synthesized from L-2-aminoadipate, L-cysteine and L-valine through a common pathway. It starts with the condensation of these three amino acids by the non-ribosomal peptide synthetase to form the tripeptide delta-(L-2-aminoadipyl)-L-cysteinyl-D-valine (ACV). The linear ACV tripeptide is then converted to bicyclic isopenicillin N by isopenicillin N synthase, in which the beta-lactam ring is formed. Isopenicillin N is the branch point of penicillin and cephalosporin pathways.

## Reactions
* Penicillin => 6-Aminopenicillanate. Penicillin + H2O <=> Carboxylate + 6-Aminopenicillanate (R02170, EC 3.5.1.11). Catalysed by penicillin G amidase: CHR53_23340.
* Penicillin => Penicilloic acid. Penicillin + H2O <=> Penicilloic acid (R06363, EC 3.5.2.6). Catalysed by beta-lactamase class A: CHR53_04490, CHR53_10935.
